S-adenosyl-L-methionine biosynthesis in Mycoplasmopsis californica

Class: Amino-acid biosynthesis. Proteins placed by automatic annotation (unreviewed entries).

Sub-pathway: S-adenosyl-L-methionine from L-methionine
Step 1 of 1: methionine adenosyltransferase (EC 2.5.1.6). Genes: metK (MCFN_01225, A0A059XRH7)
  L-methionine + ATP + H2O = S-adenosyl-L-methionine + phosphate + diphosphate [RHEA:21080]
